Pathway: Valine, leucine and isoleucine degradation - Streptomyces griseorubiginosus
KEGG pathway sge00280
Organism: Streptomyces griseorubiginosus (Prokaryotes > Bacteria > Actinomycetota > Streptomyces)
Genes are placed on KEGG's reference pathway by orthology. The organism may not use every step.
Class: Metabolism > Amino acid metabolism

[Propanoyl-CoA metabolism, propanoyl-CoA => succinyl-CoA (module M00741, complete in this genome)]
Step 1: Propanoyl-CoA => (S)-Methylmalonyl-CoA. ATP + Propanoyl-CoA + HCO3- <=> ADP + Orthophosphate + (S)-Methylmalonyl-CoA (R01859, EC 6.4.1.3). Catalysed by propionyl-CoA carboxylase beta subunit: accD5_2 (DWG14_08027); acetyl-CoA/propionyl-CoA/long-chain acyl-CoA carboxylase, biotin carboxylase, biotin carboxyl carrier protein: accC (DWG14_03180); propionyl-CoA/long-chain acyl-CoA carboxylase carboxyl transferase subunit: accD5_1 (DWG14_03175); acyl-CoA carboxylase epsilon subunit: DWG14_03176.
Step 2: (S)-Methylmalonyl-CoA <=> (R)-Methylmalonyl-CoA. (R)-Methylmalonyl-CoA <=> (S)-Methylmalonyl-CoA (R02765, EC 5.1.99.1). Catalysed by methylmalonyl-CoA/ethylmalonyl-CoA epimerase: cetB (DWG14_02748).
Step 3: (R)-Methylmalonyl-CoA <=> Succinyl-CoA (R00833, EC 5.4.99.2). Catalysed by methylmalonyl-CoA mutase: mutA (DWG14_01868), mutB_1 (DWG14_01869); methylmalonyl-CoA mutase, N-terminal domain: scpA_2 (DWG14_03235).

[Leucine degradation, leucine => acetoacetate + acetyl-CoA (module M00036, partly present)]
Step 1: L-Leucine <=> 4-Methyl-2-oxopentanoate. L-Leucine + 2-Oxoglutarate <=> 4-Methyl-2-oxopentanoate + L-Glutamate (R01090, EC 2.6.1.42). Catalysed by branched-chain amino acid aminotransferase: ilvE_1 (DWG14_02543), ilvE_2 (DWG14_06945).
Step 2: 4-Methyl-2-oxopentanoate + Enzyme N6-(lipoyl)lysine => [Dihydrolipoyllysine-residue (2-methylpropanoyl)transferase] S-(3-methylbutanoyl)dihydrolipoyllysine. 4-Methyl-2-oxopentanoate + Thiamin diphosphate <=> 3-Methyl-1-hydroxybutyl-ThPP + CO2 (R07601, EC 1.2.4.4). Catalysed by 2-oxoisovalerate dehydrogenase E1 component subunit alpha: bkdA_1 (DWG14_04190), bkdA_2 (DWG14_04203); 2-oxoisovalerate dehydrogenase E1 component subunit beta: bkdB_1 (DWG14_04189), bkdB_2 (DWG14_04202). Then: 3-Methyl-1-hydroxybutyl-ThPP + Enzyme N6-(lipoyl)lysine <=> [Dihydrolipoyllysine-residue (2-methylpropanoyl)transferase] S-(3-methylbutanoyl)dihydrolipoyllysine + Thiamin diphosphate (R07602, EC 1.2.4.4). Catalysed by 2-oxoisovalerate dehydrogenase E1 component subunit alpha: bkdA_1, bkdA_2; 2-oxoisovalerate dehydrogenase E1 component subunit beta: bkdB_1, bkdB_2.
Step 3: [Dihydrolipoyllysine-residue (2-methylpropanoyl)transferase] S-(3-methylbutanoyl)dihydrolipoyllysine => 3-Methylbutanoyl-CoA + Enzyme N6-(dihydrolipoyl)lysine. 3-Methylbutanoyl-CoA + Enzyme N6-(dihydrolipoyl)lysine <=> CoA + [Dihydrolipoyllysine-residue (2-methylpropanoyl)transferase] S-(3-methylbutanoyl)dihydrolipoyllysine (R04097, EC 2.3.1.168). Catalysed by 2-oxoisovalerate dehydrogenase E2 component (dihydrolipoyl transacylase): pdhC_2 (DWG14_04188), bkdC (DWG14_04201).
Step 4: Enzyme N6-(dihydrolipoyl)lysine => Enzyme N6-(lipoyl)lysine. Enzyme N6-(dihydrolipoyl)lysine + NAD+ <=> Enzyme N6-(lipoyl)lysine + NADH + H+ (R07618, EC 1.8.1.4). Catalysed by dihydrolipoyl dehydrogenase: pdhD (DWG14_06149).
Step 5: From the product of step 3: 3-Methylbutanoyl-CoA => 3-Methylcrotonyl-CoA. 3-Methylbutanoyl-CoA + FAD <=> 3-Methylcrotonyl-CoA + FADH2 (R04095, EC 1.3.8.7). Catalysed by acyl-CoA dehydrogenase: bbsG_1 (DWG14_00437), bbsG_2 (DWG14_06766), DWG14_08214.
Step 6: 3-Methylcrotonyl-CoA => 3-Methylglutaconyl-CoA. ATP + 3-Methylcrotonyl-CoA + HCO3- <=> ADP + Orthophosphate + 3-Methylglutaconyl-CoA (R04138, EC 6.4.1.4). Catalysed by 3-methylcrotonyl-CoA carboxylase alpha subunit: accA1_2 (DWG14_05331); 3-methylcrotonyl-CoA carboxylase beta subunit: DWG14_05332.
Step 7: 3-Methylglutaconyl-CoA <=> (S)-3-Hydroxy-3-methylglutaryl-CoA. Reaction R02085. No gene is listed for this step.
Step 8: (S)-3-Hydroxy-3-methylglutaryl-CoA => Acetoacetate. (S)-3-Hydroxy-3-methylglutaryl-CoA <=> Acetyl-CoA + Acetoacetate (R01360, EC 4.1.3.4). Catalysed by hydroxymethylglutaryl-CoA lyase: yngG (DWG14_05330).

[Further reactions]
  3-Methyl-2-oxobutanoic acid + Thiamin diphosphate => 2-Methyl-1-hydroxypropyl-ThPP. 3-Methyl-2-oxobutanoic acid + Thiamin diphosphate <=> 2-Methyl-1-hydroxypropyl-ThPP + CO2 (R07599, EC 1.2.4.4). Catalysed by 2-oxoisovalerate dehydrogenase E1 component subunit alpha: bkdA_1, bkdA_2; 2-oxoisovalerate dehydrogenase E1 component subunit beta: bkdB_1, bkdB_2.
  2-Methyl-1-hydroxypropyl-ThPP + Enzyme N6-(lipoyl)lysine <=> [Dihydrolipoyllysine-residue (2-methylpropanoyl)transferase] S-(2-methylpropanoyl)dihydrolipoyllysine + Thiamin diphosphate (R07600, EC 1.2.4.4). Catalysed by 2-oxoisovalerate dehydrogenase E1 component subunit alpha: bkdA_1, bkdA_2; 2-oxoisovalerate dehydrogenase E1 component subunit beta: bkdB_1, bkdB_2.
  (S)-3-Methyl-2-oxopentanoic acid + Thiamin diphosphate => 2-Methyl-1-hydroxybutyl-ThPP. (S)-3-Methyl-2-oxopentanoic acid + Thiamin diphosphate <=> 2-Methyl-1-hydroxybutyl-ThPP + CO2 (R07603, EC 1.2.4.4). Catalysed by 2-oxoisovalerate dehydrogenase E1 component subunit alpha: bkdA_1, bkdA_2; 2-oxoisovalerate dehydrogenase E1 component subunit beta: bkdB_1, bkdB_2.
  Enzyme N6-(lipoyl)lysine + 2-Methyl-1-hydroxybutyl-ThPP => [Dihydrolipoyllysine-residue (2-methylpropanoyl)transferase] S-(2-methylbutanoyl)dihydrolipoyllysine + Thiamin diphosphate. 2-Methyl-1-hydroxybutyl-ThPP + Enzyme N6-(lipoyl)lysine <=> [Dihydrolipoyllysine-residue (2-methylpropanoyl)transferase] S-(2-methylbutanoyl)dihydrolipoyllysine + Thiamin diphosphate (R07604, EC 1.2.4.4). Catalysed by 2-oxoisovalerate dehydrogenase E1 component subunit alpha: bkdA_1, bkdA_2; 2-oxoisovalerate dehydrogenase E1 component subunit beta: bkdB_1, bkdB_2.
  [Dihydrolipoyllysine-residue (2-methylpropanoyl)transferase] S-(2-methylbutanoyl)dihydrolipoyllysine => (S)-2-Methylbutanoyl-CoA + Enzyme N6-(dihydrolipoyl)lysine. (S)-2-Methylbutanoyl-CoA + Enzyme N6-(dihydrolipoyl)lysine <=> CoA + [Dihydrolipoyllysine-residue (2-methylpropanoyl)transferase] S-(2-methylbutanoyl)dihydrolipoyllysine (R03174, EC 2.3.1.168). Catalysed by 2-oxoisovalerate dehydrogenase E2 component (dihydrolipoyl transacylase): pdhC_2, bkdC.
  (S)-2-Methylbutanoyl-CoA => 2-Methylbut-2-enoyl-CoA. (S)-2-Methylbutanoyl-CoA + Acceptor <=> 2-Methylbut-2-enoyl-CoA + Reduced acceptor (R03172, EC 1.3.8.5, 1.3.8.7). Catalysed by acyl-CoA dehydrogenase: bbsG_1, bbsG_2, DWG14_08214; short-chain 2-methylacyl-CoA dehydrogenase: mmgC_4 (DWG14_05329).
  2-Methylbut-2-enoyl-CoA => (2S,3S)-3-Hydroxy-2-methylbutanoyl-CoA. (2S,3S)-3-Hydroxy-2-methylbutanoyl-CoA <=> 2-Methylbut-2-enoyl-CoA + H2O (R04204, EC 4.2.1.17). Catalysed by enoyl-CoA hydratase: echA8_1 (DWG14_02685); 3-hydroxyacyl-CoA dehydrogenase / enoyl-CoA hydratase / 3-hydroxybutyryl-CoA epimerase: fadJ_1 (DWG14_01433).
  (2S,3S)-3-Hydroxy-2-methylbutanoyl-CoA <=> 2-Methylacetoacetyl-CoA. (2S,3S)-3-Hydroxy-2-methylbutanoyl-CoA + NAD+ <=> 2-Methylacetoacetyl-CoA + NADH + H+ (R04203, EC 1.1.1.35). Catalysed by 3-hydroxyacyl-CoA dehydrogenase / enoyl-CoA hydratase / 3-hydroxybutyryl-CoA epimerase: fadJ_1.
  2-Methylacetoacetyl-CoA => Propanoyl-CoA + Acetyl-CoA. Propanoyl-CoA + Acetyl-CoA <=> CoA + 2-Methylacetoacetyl-CoA (R00927, EC 2.3.1.16). Catalysed by acetyl-CoA acyltransferase: paaJ_2 (DWG14_02094), fadA5_1 (DWG14_05956), fadA_2 (DWG14_07171), fadA5_2 (DWG14_08127).
  Acetyl-CoA <=> Acetoacetyl-CoA. 2 Acetyl-CoA <=> CoA + Acetoacetyl-CoA (R00238, EC 2.3.1.16, 2.3.1.9). Catalysed by acetyl-CoA C-acetyltransferase: fadA5_1, fadA5_2, DWG14_00469, fadA_1 (DWG14_01434), DWG14_02747, fadI_1 (DWG14_03593), thlA (DWG14_04988), DWG14_07811; acetyl-CoA acyltransferase: paaJ_2, fadA5_1, fadA_2, fadA5_2.
  [Dihydrolipoyllysine-residue (2-methylpropanoyl)transferase] S-(2-methylpropanoyl)dihydrolipoyllysine => 2-Methylpropanoyl-CoA + Enzyme N6-(dihydrolipoyl)lysine. 2-Methylpropanoyl-CoA + Enzyme N6-(dihydrolipoyl)lysine <=> CoA + [Dihydrolipoyllysine-residue (2-methylpropanoyl)transferase] S-(2-methylpropanoyl)dihydrolipoyllysine (R02662, EC 2.3.1.168). Catalysed by 2-oxoisovalerate dehydrogenase E2 component (dihydrolipoyl transacylase): pdhC_2, bkdC.
  2-Methylpropanoyl-CoA => 2-Methylprop-2-enoyl-CoA. 2-Methylpropanoyl-CoA + Acceptor <=> 2-Methylprop-2-enoyl-CoA + Reduced acceptor (R02661, EC 1.3.8.5, 1.3.8.7). Catalysed by acyl-CoA dehydrogenase: bbsG_1, bbsG_2, DWG14_08214; short-chain 2-methylacyl-CoA dehydrogenase: mmgC_4.
  2-Methylprop-2-enoyl-CoA => (S)-3-Hydroxyisobutyryl-CoA. 2-Methylprop-2-enoyl-CoA + H2O <=> (S)-3-Hydroxyisobutyryl-CoA (R04224, EC 4.2.1.17). Catalysed by enoyl-CoA hydratase: echA8_1; 3-hydroxyacyl-CoA dehydrogenase / enoyl-CoA hydratase / 3-hydroxybutyryl-CoA epimerase: fadJ_1.
  (S)-3-Hydroxyisobutyrate <=> (S)-Methylmalonate semialdehyde. (S)-3-Hydroxyisobutyrate + NAD+ <=> (S)-Methylmalonate semialdehyde + NADH + H+ (R05066, EC 1.1.1.31). Catalysed by 3-hydroxyisobutyrate dehydrogenase: garR_1 (DWG14_00374), glxR_3 (DWG14_01049), garR_3 (DWG14_07854).
  (S)-Methylmalonate semialdehyde => Methylmalonate. (S)-Methylmalonate semialdehyde + NAD+ + H2O <=> Methylmalonate + NADH + H+ (R03869, EC 1.2.1.3). Catalysed by aldehyde dehydrogenase (NAD+): betB_1 (DWG14_00969), aldA (DWG14_03190), yfmT (DWG14_03798), geoB_1 (DWG14_05974), ald_2 (DWG14_06748), alkH (DWG14_07851), geoB_2 (DWG14_08372).
  Methylmalonate => (R)-Methylmalonyl-CoA. Methylmalonate + CoA + ATP <=> (R)-Methylmalonyl-CoA + AMP + Diphosphate (R03383, EC 6.2.1.-). Catalysed by malonyl-CoA/methylmalonyl-CoA synthetase: lcfB_3 (DWG14_05827).
  3-Methylcrotonyl-CoA <=> 3-Hydroxyisovaleryl-CoA. 3-Hydroxyisovaleryl-CoA <=> 3-Methylcrotonyl-CoA + H2O (R04137, EC 4.2.1.17). Catalysed by enoyl-CoA hydratase: echA8_1; 3-hydroxyacyl-CoA dehydrogenase / enoyl-CoA hydratase / 3-hydroxybutyryl-CoA epimerase: fadJ_1.
  Acetoacetate <=> Acetoacetyl-CoA. Succinyl-CoA + Acetoacetate <=> Succinate + Acetoacetyl-CoA (R00410, EC 2.8.3.5). Catalysed by 3-oxoacid CoA-transferase subunit A: scoA (DWG14_01469); 3-oxoacid CoA-transferase subunit B: scoB (DWG14_01470).
  Acetoacetate => Acetoacetyl-CoA. ATP + Acetoacetate + CoA <=> AMP + Diphosphate + Acetoacetyl-CoA (R01357, EC 6.2.1.16). Catalysed by acetoacetyl-CoA synthetase: acsA_1 (DWG14_00481), acsA_4 (DWG14_07104).
  L-Valine <=> 3-Methyl-2-oxobutanoic acid. L-Valine + 2-Oxoglutarate <=> 3-Methyl-2-oxobutanoic acid + L-Glutamate (R01214, EC 2.6.1.42). Catalysed by branched-chain amino acid aminotransferase: ilvE_1, ilvE_2.
  L-Valine <=> 3-Methyl-2-oxobutanoic acid. L-Valine + H2O + NAD+ <=> 3-Methyl-2-oxobutanoic acid + Ammonia + NADH + H+ (R01434, EC 1.4.1.23). Catalysed by valine dehydrogenase (NAD+): vdh_5 (DWG14_04464).
  2-Methyl-3-oxopropanoate => Propanoyl-CoA. 2-Methyl-3-oxopropanoate + CoA + NAD+ <=> Propanoyl-CoA + CO2 + NADH + H+ (R00922, EC 1.2.1.27). Catalysed by malonate-semialdehyde dehydrogenase (acetylating) / methylmalonate-semialdehyde dehydrogenase: bauC (DWG14_05397).
  L-Isoleucine <=> (S)-3-Methyl-2-oxopentanoic acid. L-Isoleucine + 2-Oxoglutarate <=> (S)-3-Methyl-2-oxopentanoic acid + L-Glutamate (R02199, EC 2.6.1.42). Catalysed by branched-chain amino acid aminotransferase: ilvE_1, ilvE_2.
  L-3-Aminoisobutanoate <=> (S)-Methylmalonate semialdehyde. L-3-Aminoisobutanoate + 2-Oxoglutarate <=> (S)-Methylmalonate semialdehyde + L-Glutamate (R04188, EC 2.6.1.22). Catalysed by 4-aminobutyrate aminotransferase / (S)-3-amino-2-methylpropionate transaminase / 5-aminovalerate transaminase: gabT (DWG14_02394).

[Modules complete in this genome]
  Propanoyl-CoA metabolism, propanoyl-CoA => succinyl-CoA (M00741)
